Phenylalanine, tyrosine and tryptophan biosynthesis - Microbacterium caowuchunii
KEGG pathway mcaw00400
Organism: Microbacterium caowuchunii (Prokaryotes > Bacteria > Actinomycetota > Microbacterium)
Genes are placed on KEGG's reference pathway by orthology. The organism may not use every step.
Class: Metabolism > Amino acid metabolism

Shikimate pathway, phosphoenolpyruvate + erythrose-4P => chorismate (module M00022, partly present):
(1) Phosphoenolpyruvate + D-Erythrose 4-phosphate => 2-Dehydro-3-deoxy-D-arabino-heptonate 7-phosphate. Phosphoenolpyruvate + D-Erythrose 4-phosphate + H2O <=> 2-Dehydro-3-deoxy-D-arabino-heptonate 7-phosphate + Orthophosphate (R01826, EC 2.5.1.54). Catalysed by 3-deoxy-7-phosphoheptulonate synthase: F6J84_09510.
(2) 2-Dehydro-3-deoxy-D-arabino-heptonate 7-phosphate => 3-Dehydroquinate. 2-Dehydro-3-deoxy-D-arabino-heptonate 7-phosphate <=> 3-Dehydroquinate + Orthophosphate (R03083, EC 4.2.3.4). Catalysed by 3-dehydroquinate synthase: F6J84_07915.
(3) 3-Dehydroquinate <=> 3-Dehydroshikimate. 3-Dehydroquinate <=> 3-Dehydroshikimate + H2O (R03084, EC 4.2.1.10). Catalysed by 3-dehydroquinate dehydratase II: aroQ (F6J84_07895).
(4) 3-Dehydroshikimate <=> Shikimate. Reaction R02413. No gene is listed for this step.
(5) Shikimate => Shikimate 3-phosphate. ATP + Shikimate <=> ADP + Shikimate 3-phosphate (R02412, EC 2.7.1.71). Catalysed by shikimate kinase: F6J84_07920.
(6) Shikimate 3-phosphate <=> 5-O-(1-Carboxyvinyl)-3-phosphoshikimate. Phosphoenolpyruvate + Shikimate 3-phosphate <=> Orthophosphate + 5-O-(1-Carboxyvinyl)-3-phosphoshikimate (R03460, EC 2.5.1.19). Catalysed by 3-phosphoshikimate 1-carboxyvinyltransferase: aroA (F6J84_10995).
(7) 5-O-(1-Carboxyvinyl)-3-phosphoshikimate => Chorismate. 5-O-(1-Carboxyvinyl)-3-phosphoshikimate <=> Chorismate + Orthophosphate (R01714, EC 4.2.3.5). Catalysed by chorismate synthase: aroC (F6J84_07925).

Tryptophan biosynthesis, chorismate => tryptophan (module M00023, partly present):
(1) Chorismate => Anthranilate. Reaction R00985 or R00986. No gene is listed for this step.
(2) Anthranilate <=> N-(5-Phospho-D-ribosyl)anthranilate. N-(5-Phospho-D-ribosyl)anthranilate + Diphosphate <=> Anthranilate + 5-Phospho-alpha-D-ribose 1-diphosphate (R01073, EC 2.4.2.18). Catalysed by anthranilate phosphoribosyltransferase: trpD (F6J84_09290).
(3) N-(5-Phospho-D-ribosyl)anthranilate <=> 1-(2-Carboxyphenylamino)-1-deoxy-D-ribulose 5-phosphate (R03509, EC 5.3.1.24). Catalysed by phosphoribosyl isomerase A: priA (F6J84_10055).
(4) 1-(2-Carboxyphenylamino)-1-deoxy-D-ribulose 5-phosphate <=> Indoleglycerol phosphate. 1-(2-Carboxyphenylamino)-1-deoxy-D-ribulose 5-phosphate <=> Indoleglycerol phosphate + CO2 + H2O (R03508, EC 4.1.1.48). Catalysed by indole-3-glycerol phosphate synthase: trpC (F6J84_07770).
(5) Indoleglycerol phosphate <=> L-Tryptophan. L-Serine + Indoleglycerol phosphate <=> L-Tryptophan + D-Glyceraldehyde 3-phosphate + H2O (R02722, EC 4.2.1.20). Catalysed by tryptophan synthase alpha chain: F6J84_07760; tryptophan synthase beta chain: trpB (F6J84_07765).

Phenylalanine biosynthesis, chorismate => phenylpyruvate => phenylalanine (module M00024, partly present):
(1) Chorismate <=> Prephenate (R01715, EC 5.4.99.5). Catalysed by chorismate mutase: F6J84_00255.
(2) Prephenate => Phenylpyruvate. Prephenate <=> Phenylpyruvate + H2O + CO2 (R01373, EC 4.2.1.51). Catalysed by prephenate dehydratase: pheA (F6J84_13065).
(3) Phenylpyruvate <=> L-Phenylalanine. L-Phenylalanine + 2-Oxoglutarate <=> Phenylpyruvate + L-Glutamate (R00694, EC 2.6.1.1, 2.6.1.9). Catalysed by aspartate aminotransferase: F6J84_03240; histidinol-phosphate aminotransferase: F6J84_10070, F6J84_15105.

Tyrosine biosynthesis, chorismate => HPP => tyrosine (module M00025, partly present):
(1) Chorismate <=> Prephenate. Reaction R01715 (F6J84_00255), as in step 1 of module M00024.
(2) Prephenate <=> 3-(4-Hydroxyphenyl)pyruvate. Prephenate + NAD+ <=> 3-(4-Hydroxyphenyl)pyruvate + CO2 + NADH + H+ (R01728, EC 1.3.1.12). Catalysed by prephenate dehydrogenase: F6J84_09855.
(3) 3-(4-Hydroxyphenyl)pyruvate <=> L-Tyrosine. L-Tyrosine + 2-Oxoglutarate <=> 3-(4-Hydroxyphenyl)pyruvate + L-Glutamate (R00734, EC 2.6.1.1, 2.6.1.9). Catalysed by aspartate aminotransferase: F6J84_03240; histidinol-phosphate aminotransferase: F6J84_10070, F6J84_15105.

Further reactions:
- L-Arogenate => L-Phenylalanine. L-Arogenate <=> L-Phenylalanine + H2O + CO2 (R00691, EC 4.2.1.51). Catalysed by prephenate dehydratase: pheA.
- 3-Dehydroshikimate => 3,4-Dihydroxybenzoate. 3-Dehydroshikimate <=> 3,4-Dihydroxybenzoate + H2O (R01627, EC 4.2.1.118). Catalysed by 3-dehydroshikimate dehydratase: F6J84_07900.
- Shikimate <=> 3-Dehydroshikimate. Shikimate + NAD+ <=> 3-Dehydroshikimate + NADH + H+ (R06847, EC 1.1.1.24). Catalysed by quinate/shikimate dehydrogenase (NAD+): F6J84_07905.
- Indoleglycerol phosphate <=> Indole. Indoleglycerol phosphate <=> Indole + D-Glyceraldehyde 3-phosphate (R02340, EC 4.2.1.20). Catalysed by tryptophan synthase alpha chain: F6J84_07760; tryptophan synthase beta chain: trpB.
- Indole => L-Tryptophan. L-Serine + Indole <=> L-Tryptophan + H2O (R00674, EC 4.2.1.20). Catalysed by tryptophan synthase alpha chain: F6J84_07760; tryptophan synthase beta chain: trpB.
- Quinate <=> 3-Dehydroquinate. Quinate + NAD+ <=> 3-Dehydroquinate + NADH + H+ (R01872, EC 1.1.1.24). Catalysed by quinate/shikimate dehydrogenase (NAD+): F6J84_07905.
